A KEGG organism pathway
Organism: Thalassospira lucentensis (Prokaryotes > Bacteria > Alphaproteobacteria > Thalassospira)
Genes are placed on KEGG's reference pathway by orthology. The organism may not use every step.

## Reaction sequence 1
(1) Nitrate <=> Nitrite. Nitrite + Acceptor + H2O <=> Nitrate + Reduced acceptor (R00798, EC 1.7.99.-). Catalysed by assimilatory nitrate reductase catalytic subunit: R1T41_21815; nitrate reductase (cytochrome): napA (R1T41_04000); nitrate reductase (cytochrome), electron transfer subunit: R1T41_04005.
(2) Nitrite => Ammonia. Ammonia + 3 NAD+ + 2 H2O <=> Nitrite + 3 NADH + 3 H+ (R00787, EC 1.7.1.4). Catalysed by nitrite reductase [NAD(P)H] small subunit: nirD (R1T41_21810); nitrite reductase [NAD(P)H] large subunit: nirB (R1T41_21805). Alternatively: Ammonia + 3 NADP+ + 2 H2O <=> Nitrite + 3 NADPH + 3 H+ (R00789, EC 1.7.1.4). Catalysed by nitrite reductase [NAD(P)H] small subunit: nirD; nitrite reductase [NAD(P)H] large subunit: nirB.

## Further reactions
* Nitrate => Nitrite. 2 Ferrocytochrome + Nitrate <=> 2 Ferricytochrome + Nitrite + H2O (R03071, EC 1.9.6.1). Catalysed by nitrate reductase (cytochrome): napA.
* Ammonia => L-Glutamine. ATP + L-Glutamate + Ammonia <=> ADP + Orthophosphate + L-Glutamine (R00253, EC 6.3.1.2). Catalysed by glutamine synthetase: R1T41_09755, R1T41_15825, R1T41_17580, R1T41_19635, glnA (R1T41_20535).
* L-Glutamate <=> Ammonia. L-Glutamate + NAD+ + H2O <=> 2-Oxoglutarate + Ammonia + NADH + H+ (R00243, EC 1.4.1.2). Catalysed by glutamate dehydrogenase: R1T41_06440.
* L-Glutamate <=> Ammonia. L-Glutamate + NADP+ + H2O <=> 2-Oxoglutarate + Ammonia + NADPH + H+ (R00248, EC 1.4.1.13). Catalysed by glutamate synthase (NADPH) large chain: gltB (R1T41_05495); glutamate synthase (NADPH) small chain: R1T41_05500.
* L-Glutamine => L-Glutamate. 2 L-Glutamate + NADP+ <=> L-Glutamine + 2-Oxoglutarate + NADPH + H+ (R00114, EC 1.4.1.13). Catalysed by glutamate synthase (NADPH) large chain: gltB; glutamate synthase (NADPH) small chain: R1T41_05500.
* CO2 => HCO3-. HCO3- + H+ <=> CO2 + H2O (R10092, EC 4.2.1.1). Catalysed by carbonic anhydrase: R1T41_06060.
* HCO3- + Cyanate => Carbamate. Cyanate + H+ + HCO3- <=> CO2 + Carbamate (R03546, EC 4.2.1.104). Catalysed by cyanate lyase: cynS (R1T41_05175).
* 2-Nitropropane => Nitrite. Ethylnitronate + Oxygen + Reduced FMN <=> Acetaldehyde + Nitrite + FMN + H2O (R00025, EC 1.13.12.16). Catalysed by nitronate monooxygenase: R1T41_02400.

## Other genes on the map
* R1T41_21800: MFS transporter [K02575]
* R1T41_05190: CmpA/NrtA family ABC transporter substrate-binding protein [K15576]
* ntrB (R1T41_05185): nitrate ABC transporter permease [K15577]
* R1T41_05180: ABC transporter ATP-binding protein [K15578; EC 7.3.2.4]

The pathway described above: Nitrogen metabolism - Thalassospira lucentensis
KEGG pathway tlu00910
Class: Metabolism > Energy metabolism

The biological process of the nitrogen cycle is a complex interplay among different microorganisms catalyzing different reactions, where nitrogen is found in various oxidation states ranging from +5 in nitrate to -3 in ammonia. The core nitrogen cycle involves four reduction pathways and two oxidation pathways. Nitrogen fixation is the process of reducing atmospheric molecular nitrogen to ammonia, a biologically useful reduced form incorporated into amino acids and other vital compounds. The ability of fixing atmospheric nitrogen by the nitrogenase enzyme complex is present in restricted prokaryotes (diazotrophs). The other reduction pathways are assimilatory nitrate reduction and dissimilatory nitrate reduction both for conversion to ammonia, and denitrification. Denitrification is a respiration in which nitrate or nitrite is reduced as a terminal electron acceptor under low oxygen or anoxic conditions, producing gaseous nitrogen compounds (N2, NO and N2O) to the atmosphere. The two oxidation pathways are nitrification and anaerobic ammonium oxidation (anammox). Nitrification is the oxidation of ammonia (NH3) with oxygen into nitrite followed by the oxidation of nitrite into nitrate. The first step is performed by ammonia-oxidizing microorganisms (e.g., Nitrosomonas and Nitrosococcus) and the second step by nitrite-oxidizing microorganisms (e.g., Nitrobacter). Anammox is a biochemical process of oxidizing ammonium (NH4+) into dinitrogen gas (N2) using nitrite as an electron acceptor. It occurs in the anammoxosome, a membrane bound compartment inside the cytoplasm, of anammox bacteria (e.g., Planctomycetes).

## Modules complete in this genome
* Assimilatory nitrate reduction, nitrate => ammonia (M00531)
